N-acetylneuraminate degradation in Staphylococcus massiliensis S46

Class: Amino-sugar metabolism. Proteins placed by automatic annotation (unreviewed entries).

Sub-pathway: D-fructose 6-phosphate from N-acetylneuraminate
Step 3 of 5: N-acylglucosamine-6-phosphate 2-epimerase (EC 5.1.3.9). Genes: nanE (C273_02798, K9B8Q5)
  an N-acyl-D-glucosamine 6-phosphate = an N-acyl-D-mannosamine 6-phosphate [RHEA:23932]
Step 5 of 5: glucosamine-6-phosphate deaminase (EC 3.5.99.6). Genes: nagB (C273_02803, K9AVL4), nagB (C273_07707, K9AY17)
  alpha-D-glucosamine 6-phosphate + H2O = beta-D-fructose 6-phosphate + NH4(+) [RHEA:12172]
